Protein modification > phosphorylation > TKL protein kinase superfamily > RLCK-VII receptor-like protein kinase families
Carica papaya, MapMan bin assignment (PLAZA 5.0)

Identifier: 18.4.1.37
Parent bin: Protein modification > phosphorylation > TKL protein kinase superfamily
Child terms with annotated genes: Protein modification > phosphorylation > TKL protein kinase superfamily > RLCK-VII receptor-like protein kinase families > receptor-like protein kinase (RLCK-VIIa) (30); Protein modification > phosphorylation > TKL protein kinase superfamily > RLCK-VII receptor-like protein kinase families > receptor-like protein kinase (RLCK-VIIb) (1)

Protein modification > phosphorylation > TKL protein kinase superfamily > RLCK-VII receptor-like protein kinase families > receptor-like protein kinase (RLCK-VIIa) (30):
- Cpa.g.sc5.258
- Cpa.g.sc81.139
- Cpa.g.sc17.226
- Cpa.g.sc119.34
- Cpa.g.sc16.130
- Cpa.g.sc20.220
- Cpa.g.sc188.1
- Cpa.g.sc46.36
- Cpa.g.sc76.9
- Cpa.g.sc183.25
- Cpa.g.sc34.216
- Cpa.g.sc0.28
- Cpa.g.sc97.32
- Cpa.g.sc207.19
- Cpa.g.sc99.58
- Cpa.g.sc26.184
- Cpa.g.sc14.42
- Cpa.g.sc8.164
- Cpa.g.sc139.22
- Cpa.g.sc39.50
- Cpa.g.sc81.138
- Cpa.g.sc114.61
- Cpa.g.sc5.275
- Cpa.g.sc6.345
- Cpa.g.sc578.1
- Cpa.g.sc1732.2
- Cpa.g.sc53.102
- Cpa.g.sc26.183
- Cpa.g.sc1.411
- Cpa.g.sc70.109

Protein modification > phosphorylation > TKL protein kinase superfamily > RLCK-VII receptor-like protein kinase families > receptor-like protein kinase (RLCK-VIIb) (1):
- Cpa.g.sc258.2
